Organism: Ferrithrix thermotolerans DSM 19514. Proteins placed by automatic annotation (unreviewed entries).

Sub-pathway: L-threonine from L-aspartate
Step 1 of 5: aspartate kinase (EC 2.7.2.4). Genes: SAMN02745225_00571 (A0A1M4TDH0)
  L-aspartate + ATP = 4-phospho-L-aspartate + ADP [RHEA:23776]
Step 2 of 5: aspartate-semialdehyde dehydrogenase (EC 1.2.1.11). Genes: asd (SAMN02745225_00572, A0A1M4TE14)
  L-aspartate 4-semialdehyde + phosphate + NADP(+) = 4-phospho-L-aspartate + NADPH + H(+) [RHEA:24284]
Step 3 of 5: homoserine dehydrogenase (EC 1.1.1.3). Genes: SAMN02745225_01259 (A0A1M4VBD6)
  L-homoserine + NAD(+) = L-aspartate 4-semialdehyde + NADH + H(+) [RHEA:15757]
  L-homoserine + NADP(+) = L-aspartate 4-semialdehyde + NADPH + H(+) [RHEA:15761]
Step 4 of 5: homoserine kinase (EC 2.7.1.39). Genes: thrB (SAMN02745225_00688, A0A1M4TPX7)
  L-homoserine + ATP = O-phospho-L-homoserine + ADP + H(+) [RHEA:13985]
Step 5 of 5: threonine synthase (EC 4.2.3.1). Genes: SAMN02745225_00650 (A0A1M4TK24), SAMN02745225_01258 (A0A1M4VB17)
  O-phospho-L-homoserine + H2O = L-threonine + phosphate [RHEA:10840]

Pathway: L-threonine biosynthesis (amino-acid biosynthesis) in Ferrithrix thermotolerans DSM 19514.
